# Folate transport and metabolism - Anopheles funestus (African malaria mosquito)
KEGG pathway afun04981
Organism: Anopheles funestus (African malaria mosquito) (Eukaryotes > Animals > Insects > Diptera)
Genes are placed on KEGG's reference pathway by orthology. The organism may not use every step.
Class: Organismal Systems > Digestive system

Genes:
125768856: tetracycline resistance protein, class D-like isoform X1 [K14613]
125768861: proton-coupled folate transporter-like [K14613]
125768863: proton-coupled folate transporter-like [K14613]
Mthfs (125768919): 5-formyltetrahydrofolate cyclo-ligase [K01934; EC 6.3.3.2]
pug (125763042): C-1-tetrahydrofolate synthase, cytoplasmic isoform X1 [K00288; EC 1.5.1.5, 3.5.4.9, 6.3.4.3]
MRP (125760735): multidrug resistance-associated protein 1 isoform X1 [K05665; EC 7.6.2.3]
125762924: multidrug resistance-associated protein 1-like isoform X1 [K05665; EC 7.6.2.3]
125762926: multidrug resistance-associated protein 1-like [K05665; EC 7.6.2.3]
125762927: multidrug resistance-associated protein 1-like [K05665; EC 7.6.2.3]
125762928: ATP-binding cassette sub-family C member 2-like [K05665; EC 7.6.2.3]
Fpgs1 (125772366): folylpolyglutamate synthase, mitochondrial [K01930; EC 6.3.2.17]
Dhfr (125761888): dihydrofolate reductase [K00287; EC 1.5.1.3]
Shmt (125768413): serine hydroxymethyltransferase isoform X1 [K00600; EC 2.1.2.1]
125769973: thymidylate synthase [K00560; EC 2.1.1.45]
Cftr (125763803): ATP-binding cassette subfamily C member 4 [K05673]
125765240: ATP-binding cassette sub-family C member 4-like [K05673]
125765241: ATP-binding cassette sub-family C member 4-like [K05673]
125771937: probable multidrug resistance-associated protein lethal(2)03659 [K05673]
125765595: uncharacterized protein LOC125765595 [K00547; EC 2.1.1.10]
